Carbohydrates and related molecules in Orrella dioscoreae
Subsystem of EMBL GEMs Orrella dioscoreae, a genome-scale metabolic model of Orrella dioscoreae. It holds 10 reactions and 6 genes.
The model file names no subsystems; reactions are grouped by the subsystem or pathway that their identifiers have in BiGG, VMH, KEGG or MetaCyc, so a group may be only a fragment of its pathway.

1. Aldehyde dehydrogenase  propanal  NAD
   H2O + Nicotinamide adenine dinucleotide + Propanal => 2 H+ + Nicotinamide adenine dinucleotide - reduced + Propionate (n-C3:0)  (cytosol)
   Genes: WP_067752234.1

2. Aldehyde dehydrogenase  aminoacetaldehyde  NAD
   H2O + Nicotinamide adenine dinucleotide + Aminoacetaldehyde => Glycine + H+ + Nicotinamide adenine dinucleotide - reduced  (cytosol)
   Genes: WP_067752234.1

3. Aldehyde dehydrogenase  hexanal  NAD, EC 1.2.1.3, 1.2.1.36, 1.2.1.48
   H2O + Nicotinamide adenine dinucleotide + Hexanal => 2 H+ + Hexanoate (n-C6:0) + Nicotinamide adenine dinucleotide - reduced  (cytosol)
   Genes: WP_067752234.1

4. FORAMD, EC 3.5.1.49
   H2O + Formamide => Formate + Ammonium  (cytosol)
   Genes: WP_098020894.1

5. Galactarate dehydratase, EC 4.2.1.42
   D Galactarate => H2O + 5 Dehydro 4 deoxy D glucarate  (cytosol)
   Genes: WP_067757981.1

6. 5 dehydro 4 deoxyglucarate aldolase, EC 4.1.2.20
   5 Dehydro 4 deoxy D glucarate => Pyruvate + 2 Hydroxy 3 oxopropanoate  (cytosol)

7. 2 hydroxy 3 oxopropionate reductase  NAD, EC 1.1.1, 1.1.1.60
   (R)-Glycerate + Nicotinamide adenine dinucleotide <=> H+ + Nicotinamide adenine dinucleotide - reduced + 2 Hydroxy 3 oxopropanoate  (cytosol)
   Genes: WP_067752770.1

8. Glucarate dehydratase, EC 4.2.1.40
   D-Glucarate => H2O + 5 Dehydro 4 deoxy D glucarate  (cytosol)
   Genes: WP_067759036.1

9. Inositol catabolic reactions  lumped
   ATP + 2-Inosose => ADP + Dihydroxyacetone phosphate + 2 H+ + Malonate semialdehyde  (cytosol)

10. Tartrate decarboxylase, EC 4.1.1.73
   H+ + L-tartrate => CO2 + (R)-Glycerate  (cytosol)
   Genes: WP_067759782.1

Genes: WP_067752234.1, WP_098020894.1, WP_067757981.1, WP_067759036.1, WP_067752770.1, WP_067759782.1